4 hydroxyphenylacetate catabolism in Bacillus coagulans DSM 1 ATCC 7050
Subsystem of EMBL GEMs Bacillus coagulans DSM 1 ATCC 7050, a genome-scale metabolic model of Bacillus coagulans DSM 1 ATCC 7050. It holds 7 reactions and 1 gene.
The model file names no subsystems; reactions are grouped by the subsystem or pathway that their identifiers have in BiGG, VMH, KEGG or MetaCyc, so a group may be only a fragment of its pathway.

reaction | equation | compartment | EC | gene rule | PMID
4 hydroxyphenylacetate 3 monooxygenase FADH2 | FADH2 + O2 + 4-Hydroxyphenylacetate → FAD + H2O + 3-4-Dihydroxyphenylacetate | cytosol | 1.14.14.9 | - | -
3 4 dihydroxyphenylacetate 2 3 dioxygenase | O2 + 3-4-Dihydroxyphenylacetate → H+ + 2-Hydroxy-5-carboxymethylmuconate-Semialdehyde | cytosol | 1.13.11.15 | - | -
4 carboxy 2 hydroxymuconate 6 semialdehyde dehydrogenase | H2O + NAD+ + 2-Hydroxy-5-carboxymethylmuconate-Semialdehyde → 2 H+ + NADH + 5-Carboxymethyl-2-hydroxymuconate | cytosol | 1.2.1.60 | - | -
5 carboxymethyl 2 hydroxymuconate delta isomerase | 5-Carboxymethyl-2-hydroxymuconate → 5-Carboxy-2-oxohept-3-enedioate | cytosol | 5.3.3.10 | - | -
5 carboxy 2 oxohept 3 enedioate decarboxylation | H+ + 5-Carboxy-2-oxohept-3-enedioate → CO2 + 2-Hydroxyhepta-2-4-dienedioate | cytosol | - | BF29_RS16225 | -
2hh24dd hydratase | H2O + 2-Hydroxyhepta-2-4-dienedioate → 4-Hydroxy-2-ketopimelate | cytosol | - | - | -
4h2kpi Lyase | 4-Hydroxy-2-ketopimelate → Pyruvate + Succinic semialdehyde | cytosol | 4.1.2.52 | - | -